Exchange and demand reactions in Halomonas korlensis CGMCC 1 6981
Subsystem of EMBL GEMs Halomonas korlensis CGMCC 1 6981, a genome-scale metabolic model of Halomonas korlensis CGMCC 1 6981. It holds 218 reactions.

Boundary reactions, extracellular space, both ways: D-Glucose; H2O; H+; 2-Phosphoglycolate; 3,4-Dihydroxyphenylacetaldehyde; L-Leucine; 3-Hydroxypropanoate; 3-Methylbutanoic acid; L-alanine-D-glutamate-meso-2,6-diaminoheptanedioate; 4-Hydroxybenzaldehyde; L-Alanine; 4-Hydroxy-L-threonine; Chloride; L-alanine-D-glutamate-meso-2,6-diaminoheptanedioate-D-alanine; L-Arabinose; 4-Aminobutanoate; Acetoacetate; Acetaldehyde; Acetate; Choline; Phosphate; O-Acetyl-L-serine; Ammonium; Adenine; Agmatine; L-Malate; D-Alanyl-D-alanine; L-Asparagine; L-Cysteine; D-Alanine; L-Glutamine; Glycine; L-Serine; L-Threonine; L-Arginine; Allantoin; Maltose; N-Acetyl-D-glucosamine(anhydrous)N-Acetylmuramic acid; D Arabinose; Fe3+; L-Lysine; Ornithine; L-Aspartate; Arsenite; Arsenate; Potassium; L-Proline; Beta-Alanine; Cellobiose; Methanol; Butanol; Butyrate (n-C4:0); Benzyl alcohol; Benzoate; Calcium; Choline sulfate; N,N'-diacetylchitobiose; Citrate; Magnesium; Mn2+; Co2+; Zinc; Succinate; Formate; Cold adapted KDO(2)-lipid (A); Oxalate; CO2; Core oligosaccharide lipid A; Coniferol; L-Carnitine; Cu2+; Cu+; Cyanate; O2; L-Cystathionine; L-Glutamate; Cytidine; Diacetyl; Decanoate (n-C10:0); Dodecanoate (n-C12:0); D-Lactate; Dimethyl sulfide; Dimethyl sulfoxide; Dopamine; D-Serine; D-Galacturonate; Hexadecanoate (n-C16:0); Hexadecenoate (n-C16:1); Octadecanoate (n-C18:0); Octadecenoate (n-C18:1); Tetradecanoate (n-C14:0); Ethanol; H2; Formaldehyde; Fe2+; Enterochelin; Fe-enterobactin; Ferroxamine; Ferroxamine minus Fe(3); Ferrioxamine-E-fe; Ferrioxamine-E; D-Fructose; D-Fructuronate; Fumarate; Sn-Glycero-3-phosphocholine; Sn-Glycero-3-phosphoethanolamine; Glycerophosphoglycerol; Sn-Glycero-3-phospho-1-inositol; Glycerophosphoserine; L-Galactonate; D-Galactonate; D Galactarate; D-Galactarate; Galactitol; Reduced glutathione; D-Gluconate; D-Glucarate; D-Glucuronate; Glycerol 3-phosphate; Glycine betaine; Glycerol 2-phosphate; Glycolate; Glycerol; 4-Amino-4-deoxy-L-arabinose modified core oligosaccharide lipid A (G. metallireducens, variant 1); Oxidized glutathione; Hydrogen peroxide; Guanine; Hydrogen sulfide; Hexanesulfonate; L-Histidine; L-Homoserine; 4-Hydroxyphenylacetate; Hypoxanthine; Hexanoate (n-C6:0); Taurine; Isobutyrate; L-Idonate; L-Isoleucine; Indole; Myo-Inositol; KDO(2)-lipid IV(A); Lactose; L-alanine-L-glutamate; KDO(2)-lipid (A); L-Lactate; D-Malate; Maltoheptaose; Two linked disacharide pentapeptide murein units (uncrosslinked, middle of chain); Two disacharide linked murein units, pentapeptide crosslinked tetrapeptide (A2pm->D-ala) (middle of chain); Two disacharide linked murein units, pentapeptide corsslinked tripeptide (A2pm->A2pm) (middle of chain).
Boundary reactions, extracellular space, both ways: Three linked disacharide pentapeptide murein units (uncrosslinked, middle of chain); Three disacharide linked murein units (pentapeptide crosslinked tetrapeptide (A2pm->D-ala) tetrapeptide corsslinked tetrapeptide (A2pm->D-ala)) (middle of chain); Two disacharide linked murein units, tetrapeptide corsslinked tetrapeptide (A2pm->D-ala) (middle of chain); Three disacharide linked murein units (tetrapeptide crosslinked tetrapeptide (A2pm->D-ala) & tetrapeptide corsslinked tetrapeptide (A2pm->D-ala)) (middle of chain); Two linked disacharide pentapeptide and tetrapeptide murein units (uncrosslinked, middle of chain); Two linked disacharide tetrapeptide murein units (uncrosslinked, middle of chain); Two linked disacharide tetrapeptide and tripeptide murein units (uncrosslinked, middle of chain); Two linked disacharide pentapeptide and tripeptide murein units (uncrosslinked, middle of chain); Melibiose; L-Methionine; Molybdate; Undecaprenyl-diphospho-N-acetylmuramoyl-(N-acetylglucosamine)-L-ala-D-glu-meso-2,6-diaminopimeloyl-D-ala-D-ala; Undecaprenyl diphosphate; Nitrous oxide; Nicotinate; NMN; Nitrite; Nitrate; Nitric oxide; Octanoate (n-C8:0); Phenylacetaldehyde; Phenylacetic acid; (R)-Pantothenate; Propionate (n-C3:0); L-Prolinylglycine; Putrescine; Pyridoxamine; Pyridoxine; Pyruvate; Quinate; Sulfate; Urate; L-Tyrosine; L-Valine; Raffinose; Spermidine; Urea; D-Ribose; Salmochelin-S4-Fe-III; Salmochelin-S4; Sulfite; Sulfur; Sucrose; D-Tagatose; D-tartrate; L-tartrate; Tetrathionate; Thiamin; Thymidine; Trimethylamine; Trimethylamine N-oxide; Toluene; Trehalose; Thiosulfate; Tetradecenoate (n-C14:1); Undecaprenyl phosphate; Uracil; Vanillin; Xanthine; Xanthosine.
Boundary reactions, cytosol, leaves the system: 2-Octaprenyl-6-hydroxyphenol; P-Cresol; 5'-deoxyribose; Bis-molybdopterin guanine dinucleotide; Heme O; 4-hydroxy-5-methyl-3(2H)-furanone; Lipoate (protein bound); Siroheme.